Triacylglycerol biosynthesis in Mycolicibacterium neoaurum VKM Ac-1815D

Class: Glycerolipid metabolism. Proteins placed by automatic annotation (unreviewed entries).

Member: diacylglycerol O-acyltransferase (EC 2.3.1.20). Genes: D174_02870 (V5X735), D174_05235 (V5X8K8), D174_08550 (V5X9Z9), D174_15265 (V5XDG4), D174_18150 (V5XG30), D174_19635 (V5XG40), D174_24030 (V5XG79)
  an acyl-CoA + a 1,2-diacyl-sn-glycerol = a triacyl-sn-glycerol + CoA [RHEA:10868]
